Clusters of the STRING functional association network
Organism: Nicotiana tabacum
Each line gives the genes, then the name.

LOC107759335, LOC107760134, LOC107766172, LOC107767635, LOC107773988, LOC107776901, LOC107777389, LOC107782587, LOC107784303, LOC107798086, LOC107799214, LOC107801071, LOC107801753, LOC107803374, LOC107811142, LOC107815633, LOC107824203, LOC107825906 -> Collagen catabolic process, and Peptidase S8, subtilisin, Ser-active site
LOC107759335, LOC107760134, LOC107766172, LOC107767635, LOC107773988, LOC107776901, LOC107782587, LOC107801753, LOC107803374, LOC107811142, LOC107824203, LOC107825906 -> Mixed, incl. Collagen catabolic process, and DNL zinc finger
LOC107759335, LOC107760134, LOC107766172, LOC107767635, LOC107776901, LOC107801753, LOC107825906 -> Mixed, incl. Collagen catabolic process, and DNL zinc finger
LOC107775682, LOC107786855, LOC107812376, LOC107814048, LOC107814902 -> Zinc-dependent metalloprotease, and PA domain superfamily
LOC107760307, LOC107762252, LOC107763671, LOC107771905, LOC107774314, LOC107774553, LOC107774733, LOC107777286, LOC107782608, LOC107796799, LOC107797115, LOC107799117, LOC107815887, LOC107817207, LOC107821112, LOC107823653, LOC107824072, LOC107824090, LOC107827592, LOC107828026, LOC107828689, NtbZIP60 -> Mixed, incl. ATF6 (ATF6-alpha) activates chaperones, and NPC1-like
LOC107760307, LOC107762252, LOC107763671, LOC107774733, LOC107796799, LOC107797115, LOC107799117, LOC107815887, LOC107821112, LOC107823653, LOC107828026, LOC107828689, NtbZIP60 -> Mixed, incl. Cellular hyperosmotic response, and Probable metalloprotease EGY1-like
LOC107760307, LOC107763671, LOC107774733, LOC107799117, LOC107823653, LOC107828026, NtbZIP60 -> Cellular hyperosmotic response, and ATF6 (ATF6-alpha) activates chaperones
LOC107762252, LOC107796799, LOC107797115, LOC107815887, LOC107821112, LOC107828689 -> Cellular hyperosmotic response, and Probable metalloprotease EGY1-like
LOC107771905, LOC107774314, LOC107774553, LOC107782608, LOC107824072, LOC107824090 -> NPC1-like, and Signaling by ALK
LOC107759222, LOC107759432, LOC107760078, LOC107761142, LOC107762297, LOC107762351, LOC107763648, LOC107765278, LOC107765886, LOC107769132, LOC107769277, LOC107769380, LOC107771044, LOC107774198, LOC107774413, LOC107774892, LOC107775427, LOC107776869, LOC107777363, LOC107778732, LOC107779042, LOC107779569, LOC107780494, LOC107780693, LOC107780950, LOC107781770, LOC107782700, LOC107784525, LOC107784860, LOC107785564, LOC107789072, LOC107792003, LOC107794241, LOC107795829, LOC107796993, LOC107797406, LOC107803793, LOC107805053, LOC107805322, LOC107805313, LOC107806389, LOC107806640, LOC107807733, LOC107807958, LOC107808380, LOC107813967, LOC107814947, LOC107816076, LOC107817742, LOC107818304, LOC107819317, LOC107819191, LOC107820528, LOC107822419, LOC107828655, LOC107829271, LOC107832377 -> U2 snRNP, and snRNA binding
LOC107759222, LOC107759432, LOC107760078, LOC107761142, LOC107762297, LOC107762351, LOC107763648, LOC107765278, LOC107765886, LOC107769132, LOC107769277, LOC107769380, LOC107771044, LOC107774198, LOC107774413, LOC107774892, LOC107775427, LOC107776869, LOC107779042, LOC107779569, LOC107780494, LOC107781770, LOC107782700, LOC107784525, LOC107784860, LOC107785564, LOC107789072, LOC107792003, LOC107794241, LOC107795829, LOC107796993, LOC107797406, LOC107805053, LOC107805322, LOC107805313, LOC107806389, LOC107806640, LOC107807733, LOC107807958, LOC107808380, LOC107814947, LOC107816076, LOC107817742, LOC107818304, LOC107819317, LOC107819191, LOC107820528, LOC107822419, LOC107828655, LOC107829271, LOC107832377 -> Mixed, incl. U2 snRNP, and Matrin/U1-C, C2H2-type zinc finger
LOC107762005, LOC107762010, LOC107763055, LOC107763509, LOC107764088, LOC107764393, LOC107764647, LOC107765274, LOC107765495, LOC107765794, LOC107767399, LOC107767232, LOC107768285, LOC107768207, LOC107770925, LOC107771476, LOC107775046, LOC107775037, LOC107777745, LOC107778694, LOC107782335, LOC107782551, LOC107783126, LOC107784605, LOC107784871, LOC107785449, LOC107786366, LOC107786700, LOC107786786, LOC107788947, LOC107789563, LOC107790938, LOC107792832, LOC107793434, LOC107796613, LOC107796750, LOC107797103, LOC107799055, LOC107799054, LOC107799393, LOC107800704, LOC107803516, LOC107804596, LOC107804648, LOC107807258, LOC107813825, LOC107815470, LOC107818531, LOC107821497, LOC107825936, LOC107826556, LOC107826725, LOC107827464, LOC107827571, LOC107828099, LOC107828572, LOC107829664, LOC107831219 -> Mixed, incl. E3 ubiquitin-protein ligase MBR1/2-like, and RING-H2 finger protein ATL10/ATL75-79-like
LOC107762010, LOC107763055, LOC107764088, LOC107764393, LOC107764647, LOC107765274, LOC107765495, LOC107765794, LOC107767399, LOC107767232, LOC107768285, LOC107770925, LOC107771476, LOC107775046, LOC107775037, LOC107777745, LOC107778694, LOC107782551, LOC107783126, LOC107784605, LOC107784871, LOC107785449, LOC107786366, LOC107786700, LOC107786786, LOC107788947, LOC107789563, LOC107790938, LOC107793434, LOC107796750, LOC107797103, LOC107799055, LOC107799054, LOC107799393, LOC107800704, LOC107803516, LOC107804596, LOC107804648, LOC107807258, LOC107815470, LOC107818531, LOC107821497, LOC107825936, LOC107826556, LOC107826725, LOC107827464, LOC107827571, LOC107828099, LOC107828572, LOC107829664, LOC107831219 -> Mixed, incl. E3 ubiquitin-protein ligase MBR1/2-like, and RING-H2 finger protein ATL10/ATL75-79-like
LOC107763055, LOC107764088, LOC107764647, LOC107765274, LOC107765495, LOC107765794, LOC107767399, LOC107768285, LOC107770925, LOC107775046, LOC107775037, LOC107777745, LOC107778694, LOC107782551, LOC107783126, LOC107784605, LOC107784871, LOC107785449, LOC107786366, LOC107786700, LOC107786786, LOC107788947, LOC107789563, LOC107793434, LOC107799055, LOC107799054, LOC107799393, LOC107800704, LOC107803516, LOC107804648, LOC107807258, LOC107815470, LOC107821497, LOC107826556, LOC107826725, LOC107827464, LOC107827571, LOC107828099, LOC107828572, LOC107831219 -> Mixed, incl. E3 ubiquitin-protein ligase MBR1/2-like, and RING-H2 finger protein ATL10/ATL75-79-like
LOC107763055, LOC107764088, LOC107765274, LOC107765794, LOC107768285, LOC107775046, LOC107777745, LOC107778694, LOC107782551, LOC107784605, LOC107784871, LOC107786366, LOC107786700, LOC107786786, LOC107788947, LOC107789563, LOC107793434, LOC107799393, LOC107800704, LOC107803516, LOC107821497, LOC107826556, LOC107826725, LOC107827464 -> Mixed, incl. E3 ubiquitin-protein ligase MBR1/2-like, and RING-H2 finger protein ATL10/ATL75-79-like
LOC107763055, LOC107764088, LOC107768285, LOC107775046, LOC107784605, LOC107784871, LOC107789563, LOC107799393, LOC107800704, LOC107821497, LOC107826556, LOC107826725, LOC107827464 -> Mixed, incl. RING-H2 finger protein ATL10/ATL75-79-like, and E3 ubiquitin-protein ligase MBR1/2-like
LOC107763055, LOC107764088, LOC107784605, LOC107800704, LOC107826556 -> Mixed, incl. Negative regulation of gibberellic acid mediated signaling pathway, and E3 ubiquitin-protein ligase MBR1/2-like
LOC107784871, LOC107789563, LOC107799393, LOC107821497, LOC107826725, LOC107827464 -> RING-H2 finger protein ATL1/ATL16-like, and E3 ubiquitin-protein ligase MBR1/2-like
LOC107759222, LOC107760078, LOC107761142, LOC107762297, LOC107762351, LOC107763648, LOC107765278, LOC107765886, LOC107769132, LOC107769277, LOC107769380, LOC107771044, LOC107774198, LOC107774413, LOC107774892, LOC107775427, LOC107776869, LOC107779042, LOC107779569, LOC107780494, LOC107781770, LOC107782700, LOC107784525, LOC107784860, LOC107785564, LOC107789072, LOC107792003, LOC107794241, LOC107795829, LOC107796993, LOC107797406, LOC107805053, LOC107805322, LOC107805313, LOC107806389, LOC107807958, LOC107808380, LOC107814947, LOC107816076, LOC107817742, LOC107819317, LOC107820528, LOC107822419, LOC107828655, LOC107829271, LOC107832377 -> U2 snRNP, and Matrin/U1-C, C2H2-type zinc finger
LOC107765274, LOC107765794, LOC107777745, LOC107778694, LOC107782551, LOC107786366, LOC107786700, LOC107788947, LOC107793434, LOC107803516 -> Mixed, incl. RING-H2 finger protein ATL67-70, and E3 ubiquitin-protein ligase MBR1/2-like
LOC107777745, LOC107782551, LOC107786366, LOC107786700, LOC107793434 -> E3 ubiquitin-protein ligase MBR1/2-like, and Zinc finger, RING-type
LOC107764647, LOC107765495, LOC107767399, LOC107770925, LOC107775037, LOC107783126, LOC107785449, LOC107799055, LOC107799054, LOC107804648, LOC107807258, LOC107815470, LOC107827571, LOC107828099, LOC107828572, LOC107831219 -> Mixed, incl. RING-H2 finger protein ATL10/ATL75-79-like, and E3 ubiquitin-protein ligase MBR1/2-like
LOC107764647, LOC107783126, LOC107807258, LOC107828099, LOC107828572, LOC107831219 -> Mixed, incl. Protein of unknown function (DUF1117), and E3 ubiquitin-protein ligase MBR1/2-like
LOC107759222, LOC107760078, LOC107761142, LOC107762297, LOC107763648, LOC107765278, LOC107765886, LOC107769132, LOC107769277, LOC107769380, LOC107771044, LOC107774413, LOC107774892, LOC107775427, LOC107776869, LOC107779042, LOC107780494, LOC107781770, LOC107782700, LOC107784525, LOC107785564, LOC107789072, LOC107792003, LOC107794241, LOC107795829, LOC107796993, LOC107797406, LOC107805053, LOC107805322, LOC107805313, LOC107806389, LOC107807958, LOC107808380, LOC107814947, LOC107816076, LOC107817742, LOC107820528, LOC107822419, LOC107828655, LOC107829271, LOC107832377 -> U2 snRNP, and Matrin/U1-C, C2H2-type zinc finger
LOC107767399, LOC107775037, LOC107785449, LOC107799055, LOC107799054, LOC107815470, LOC107827571 -> RING-H2 finger protein ATL10/ATL75-79-like, and E3 ubiquitin-protein ligase MBR1/2-like
LOC107762297, LOC107765278, LOC107765886, LOC107769132, LOC107769380, LOC107774413, LOC107774892, LOC107775427, LOC107780494, LOC107785564, LOC107789072, LOC107796993, LOC107805053, LOC107805322, LOC107805313, LOC107807958, LOC107808380, LOC107816076, LOC107822419, LOC107829271 -> U2 snRNP, and SF3A3 domain
LOC107762010, LOC107764393, LOC107767232, LOC107771476, LOC107790938, LOC107796750, LOC107797103, LOC107804596, LOC107818531, LOC107825936, LOC107829664 -> Mixed, incl. E3 ubiquitin-protein ligase RING1-like, and RING-H2 finger protein ATL10/ATL75-79-like
LOC107764393, LOC107767232, LOC107771476, LOC107796750, LOC107829664 -> E3 ubiquitin-protein ligase RING1-like, and E3 ubiquitin-protein ligase MBR1/2-like
LOC107762005, LOC107763509, LOC107768207, LOC107792832, LOC107796613, LOC107813825 -> Mixed, incl. Cytochrome C oxidase subunit II, transmembrane domain superfamily, and RING-H2 finger protein ATL20-22-like
LOC107762297, LOC107765278, LOC107765886, LOC107769132, LOC107769380, LOC107774413, LOC107775427, LOC107789072, LOC107796993, LOC107805322, LOC107805313, LOC107807958, LOC107808380, LOC107816076, LOC107822419 -> U2 snRNP, and SF3A3 domain
LOC107778301, LOC107778318, LOC107793996, LOC107810030, LOC107812613, LOC107813036, LOC107817496, LOC107823825 -> Mixed, incl. RING-H2 finger protein ATL20-22-like, and E3 ubiquitin-protein ligase MBR1/2-like
LOC107760527, LOC107784991, LOC107796886, LOC107810769, LOC107821158 -> E3 ubiquitin-protein ligase BIG BROTHER, and RING-H2 finger protein ATL10/ATL75-79-like
LOC107761328, LOC107764362, LOC107766863, LOC107768784, LOC107769925, LOC107773524, LOC107773912, LOC107775238, LOC107775327, LOC107776161, LOC107776840, LOC107779567, LOC107780407, LOC107782602, LOC107783469, LOC107783810, LOC107785242, LOC107785760, LOC107790517, LOC107792548, LOC107794582, LOC107795505, LOC107797947, LOC107801991, LOC107804377, LOC107804325, LOC107805445, LOC107805544, LOC107807068, LOC107807232, LOC107810643, LOC107811578, LOC107812906, LOC107813148, LOC107813132, LOC107815838, LOC107817847, LOC107824213, LOC107824926, LOC107825393, LOC107825523, LOC107828307 -> Mixed, incl. E3 ubiquitin-protein ligase RNF126-like, zinc-ribbon, and RING-H2 finger protein ATL10/ATL75-79-like
LOC107761328, LOC107764362, LOC107768784, LOC107773524, LOC107773912, LOC107775238, LOC107775327, LOC107776840, LOC107783810, LOC107790517, LOC107795505, LOC107804377, LOC107804325, LOC107805445, LOC107805544, LOC107807232, LOC107810643, LOC107812906, LOC107815838, LOC107817847, LOC107824213, LOC107824926 -> Mixed, incl. E3 ubiquitin-protein ligase RNF126-like, zinc-ribbon, and AT-rich interactive domain-containing protein 3
LOC107761328, LOC107764362, LOC107768784, LOC107773912, LOC107775238, LOC107775327, LOC107776840, LOC107795505, LOC107804377, LOC107804325, LOC107805445, LOC107807232, LOC107810643, LOC107812906, LOC107815838, LOC107824213 -> Mixed, incl. Negative regulation of gibberellic acid mediated signaling pathway, and AT-rich interactive domain-containing protein 3
LOC107761328, LOC107773912, LOC107775238, LOC107776840, LOC107804325, LOC107805445, LOC107807232, LOC107810643, LOC107812906, LOC107824213 -> Mixed, incl. Zinc-ribbon, and Programmed cell death involved in cell development
LOC107775238, LOC107805445, LOC107807232, LOC107812906, LOC107824213 -> Mixed, incl. Protein of unknown function (DUF1117), and Zinc-ribbon
LOC107765886, LOC107769132, LOC107769380, LOC107774413, LOC107775427, LOC107796993, LOC107805313, LOC107808380, LOC107816076, LOC107822419 -> U2 snRNP, and SF3A3 domain
LOC107761328, LOC107773912, LOC107776840, LOC107804325, LOC107810643 -> Programmed cell death involved in cell development, and Expansin
LOC107764362, LOC107768784, LOC107775327, LOC107795505, LOC107804377, LOC107815838 -> Negative regulation of gibberellic acid mediated signaling pathway, and AT-rich interactive domain-containing protein 3
